Nitrogen metabolism - Clostridium novyi
KEGG pathway cno00910
Organism: Clostridium novyi (Prokaryotes > Bacteria > Clostridia > Clostridium)
The steps and any description are KEGG's general ones. This genome's genes are matched to them by orthology.
Class: Metabolism > Energy metabolism

The biological process of the nitrogen cycle is a complex interplay among different microorganisms catalyzing different reactions, where nitrogen is found in various oxidation states ranging from +5 in nitrate to -3 in ammonia. The core nitrogen cycle involves four reduction pathways and two oxidation pathways. Nitrogen fixation is the process of reducing atmospheric molecular nitrogen to ammonia, a biologically useful reduced form incorporated into amino acids and other vital compounds. The ability of fixing atmospheric nitrogen by the nitrogenase enzyme complex is present in restricted prokaryotes (diazotrophs). The other reduction pathways are assimilatory nitrate reduction and dissimilatory nitrate reduction both for conversion to ammonia, and denitrification. Denitrification is a respiration in which nitrate or nitrite is reduced as a terminal electron acceptor under low oxygen or anoxic conditions, producing gaseous nitrogen compounds (N2, NO and N2O) to the atmosphere. The two oxidation pathways are nitrification and anaerobic ammonium oxidation (anammox). Nitrification is the oxidation of ammonia (NH3) with oxygen into nitrite followed by the oxidation of nitrite into nitrate. The first step is performed by ammonia-oxidizing microorganisms (e.g., Nitrosomonas and Nitrosococcus) and the second step by nitrite-oxidizing microorganisms (e.g., Nitrobacter). Anammox is a biochemical process of oxidizing ammonium (NH4+) into dinitrogen gas (N2) using nitrite as an electron acceptor. It occurs in the anammoxosome, a membrane bound compartment inside the cytoplasm, of anammox bacteria (e.g., Planctomycetes).

## Reactions
- Ammonia => L-Glutamine. ATP + L-Glutamate + Ammonia <=> ADP + Orthophosphate + L-Glutamine (R00253, EC 6.3.1.2). Catalysed by glutamine synthetase: NT01CX_0655.
- L-Glutamate <=> Ammonia. L-Glutamate + NADP+ + H2O <=> 2-Oxoglutarate + Ammonia + NADPH + H+ (R00248, EC 1.4.1.13, 1.4.1.4). Catalysed by glutamate dehydrogenase (NADP+): NT01CX_0097; glutamate synthase (NADPH) small chain: gltA (NT01CX_0466).
- L-Glutamine => L-Glutamate. 2 L-Glutamate + NADP+ <=> L-Glutamine + 2-Oxoglutarate + NADPH + H+ (R00114, EC 1.4.1.13). Catalysed by glutamate synthase (NADPH) small chain: gltA.
- Hydroxylamine => Ammonia. Ammonia + NAD+ + H2O <=> Hydroxylamine + NADH + H+ (R00143, EC 1.7.99.1). Catalysed by hydroxylamine reductase: NT01CX_0591.
